One subsystem of EMBL GEMs Halioglobus pacificus RR3 57, a genome-scale metabolic model of Halioglobus pacificus RR3 57: 6 reactions and 8 genes.
The model file names no subsystems; reactions are grouped by the subsystem or pathway that their identifiers have in BiGG, VMH, KEGG or MetaCyc, so a group may be only a fragment of its pathway.

1. Glutaminase, EC 6.3.5.5
   L-Glutamine + H2O => L-Glutamate + Ammonium  (periplasm)
   Genes: WP_076001197.1

2. Glutamine synthetase, EC 6.3.1.2
   ATP + L-Glutamate + Ammonium => ADP + L-Glutamine + H+ + Phosphate  (cytosol)
   Genes: WP_075999078.1

3. Glutaminase, EC 6.3.5.5
   L-Glutamine + H2O => L-Glutamate + Ammonium  (cytosol)
   Genes: WP_076001197.1 or WP_084179559.1

4. Glutamate dehydrogenase  NAD, EC 1.4.1.4
   L-Glutamate + H2O + Nicotinamide adenine dinucleotide => 2-Oxoglutarate + H+ + Nicotinamide adenine dinucleotide - reduced + Ammonium  (cytosol)
   Genes: WP_075999158.1 or WP_076000860.1

5. Glutamate dehydrogenase (NADP), EC 1.4.1.4
   L-Glutamate + H2O + Nicotinamide adenine dinucleotide phosphate <=> 2-Oxoglutarate + H+ + Nicotinamide adenine dinucleotide phosphate - reduced + Ammonium  (cytosol)
   Genes: WP_075999158.1 or WP_075999446.1

6. Glutamate synthase (NADPH), EC 1.4.1.13
   2-Oxoglutarate + L-Glutamine + H+ + Nicotinamide adenine dinucleotide phosphate - reduced => 2 L-Glutamate + Nicotinamide adenine dinucleotide phosphate  (cytosol)
   Genes: WP_076001127.1 and WP_076001867.1

Subsystem: Glutamate metabolism